L-lysine biosynthesis via DAP pathway in Pseudoduganella lutea

Class: Amino-acid biosynthesis. Proteins placed by automatic annotation (unreviewed entries).

Sub-pathway: (S)-tetrahydrodipicolinate from L-aspartate
Step 1 of 4: aspartate kinase (EC 2.7.2.4). Genes: EWM63_02255 (A0A4P6KT97)
  L-aspartate + ATP = 4-phospho-L-aspartate + ADP [RHEA:23776]
Step 2 of 4: aspartate-semialdehyde dehydrogenase (EC 1.2.1.11). Genes: asd (EWM63_20025, A0A4P6L0K7)
  L-aspartate 4-semialdehyde + phosphate + NADP(+) = 4-phospho-L-aspartate + NADPH + H(+) [RHEA:24284]
Step 3 of 4: 4-hydroxy-tetrahydrodipicolinate synthase (EC 4.3.3.7). Genes: dapA (EWM63_19830, A0A4P6L0I5)
  L-aspartate 4-semialdehyde + pyruvate = (2S,4S)-4-hydroxy-2,3,4,5-tetrahydrodipicolinate + H2O + H(+) [RHEA:34171]
Step 4 of 4: 4-hydroxy-tetrahydrodipicolinate reductase (EC 1.17.1.8). Genes: dapB (EWM63_15270, A0A4P6KYZ4)
  (S)-2,3,4,5-tetrahydrodipicolinate + NADP(+) + H2O = (2S,4S)-4-hydroxy-2,3,4,5-tetrahydrodipicolinate + NADPH + H(+) [RHEA:35331]
  (S)-2,3,4,5-tetrahydrodipicolinate + NAD(+) + H2O = (2S,4S)-4-hydroxy-2,3,4,5-tetrahydrodipicolinate + NADH + H(+) [RHEA:35323]

Sub-pathway: LL-2,6-diaminopimelate from (S)-tetrahydrodipicolinate (succinylase route)
Step 1 of 3: 2,3,4,5-tetrahydropyridine-2,6-dicarboxylate N-succinyltransferase (EC 2.3.1.117). Genes: dapD (EWM63_21550, A0A4P6L1G6)
  (S)-2,3,4,5-tetrahydrodipicolinate + succinyl-CoA + H2O = (S)-2-succinylamino-6-oxoheptanedioate + CoA [RHEA:17325]
Step 3 of 3: succinyl-diaminopimelate desuccinylase (EC 3.5.1.18). Genes: dapE (EWM63_21535, A0A4P6L1C3), EWM63_26095 (A0A4P6L3H4)
  N-succinyl-(2S,6S)-2,6-diaminopimelate + H2O = (2S,6S)-2,6-diaminopimelate + succinate [RHEA:22608]

Sub-pathway: DL-2,6-diaminopimelate from LL-2,6-diaminopimelate
Step 1 of 1: diaminopimelate epimerase (EC 5.1.1.7). Genes: dapF (EWM63_11420, A0A4P6KY44)
  (2S,6S)-2,6-diaminopimelate = meso-2,6-diaminopimelate [RHEA:15393]

Sub-pathway: L-lysine from DL-2,6-diaminopimelate
Step 1 of 1: diaminopimelate decarboxylase (EC 4.1.1.20). Genes: lysA (EWM63_10820, A0A4P6KX46)
  meso-2,6-diaminopimelate + H(+) = L-lysine + CO2 [RHEA:15101]
